Organism: Paraburkholderia steynii. Proteins placed by automatic annotation (unreviewed entries).

Member: phosphatidylglycerol--prolipoprotein diacylglyceryl transferase (EC 2.5.1.145). Genes: lgt (BZM27_44700, A0A4R0X1I8)
  L-cysteinyl-[prolipoprotein] + a 1,2-diacyl-sn-glycero-3-phospho-(1'-sn-glycerol) = an S-1,2-diacyl-sn-glyceryl-L-cysteinyl-[prolipoprotein] + sn-glycerol 1-phosphate + H(+) [RHEA:56712]
Other members. Genes: lgt (SAMN04487926_111164, A0A7Z7FHT2)

Pathway: lipoprotein biosynthesis (diacylglyceryl transfer) (protein modification) in Paraburkholderia steynii.
